# Cell wall organisation > pectin > modification and degradation > pectate lyase

Organism: Brassica napus
Source: MapMan bin assignment (PLAZA 5.0)

Genes assigned to this bin (83):
A01p13420, A01p16090, A02p09530, A02p14470, A02p33080, A02p35450, A03p32610, A03p49420, A03p55510, A04p08480, A04p08850, A05p41180, A06p09500, A06p09510, A06p29910, A06p41200, A06p43530, A07p07580, A07p08430, A07p21420, A07p22330, A07p32410, A07p34310, A08p06670, A08p15570,
A08p21370, A08p36760, A09p03390, A09p04680, A09p08160, A09p23930, A09p46180, A09p47910, A09p67730, A10p03110, A10p27940, BNapus_Darmor_BZH_scaffold_119p00180, BNapus_Darmor_BZH_scaffold_133p00190, BNapus_Darmor_BZH_scaffold_97p00250, C01p16220, C01p20080, C02p07500, C02p15870, C02p23420, C02p50870, C02p54150, C02p56890, C03p01960, C03p07930, C03p39700,
C03p63450, C03p83980, C04p42220, C04p42730, C05p02880, C05p11220, C05p11230, C05p60390, C06p21030, C06p22420, C06p38340, C06p42270, C07p11340, C07p13140, C07p33330, C07p36470, C07p47450, C07p53780, C08p01380, C08p07770, C08p16680, C08p28430, C08p30150, C08p45750, C08p52060,
C09p03610, C09p04990, C09p09220, C09p30820, C09p44760, C09p62040, C09p68040, C09p72580

Identifier: 21.3.5.2
Parent bin: Cell wall organisation > pectin > modification and degradation
